# Predicted complex FDPS-FIGNL1-PDSS2
Organism: Homo sapiens
Complex Portal accession: CPX-21675

Components:
- FDPS (Farnesyl pyrophosphate synthase, UniProt P14324)
- FIGNL1 (Fidgetin-like protein 1, UniProt Q6PIW4)
- PDSS2 (All trans-polyprenyl-diphosphate synthase PDSS2, UniProt Q86YH6)

hu.MAP: huMAP3_09696.1
Evidence: machine learning method evidence used in automatic assertion (ECO:0008004)